Organism: Methylophaga muralis. Proteins placed by automatic annotation (unreviewed entries).

Sub-pathway: L-seryl-tRNA(Sec) from L-serine and tRNA(Sec)
Step 1 of 1: serine--tRNA ligase (EC 6.1.1.11). Genes: serS (A9E74_00918, A0A1E3GTQ1)
  tRNA(Sec) + L-serine + ATP = L-seryl-tRNA(Sec) + AMP + diphosphate + H(+) [RHEA:42580]
  tRNA(Ser) + L-serine + ATP = L-seryl-tRNA(Ser) + AMP + diphosphate + H(+) [RHEA:12292]

Pathway: selenocysteinyl-tRNA(Sec) biosynthesis (aminoacyl-trna biosynthesis) in Methylophaga muralis.
